Pathway: Mismatch repair - Fervidobacterium ngatamarikiense
KEGG pathway fng03430
Organism: Fervidobacterium ngatamarikiense (Prokaryotes > Bacteria > Thermotogota > Fervidobacterium)
Genes are placed on KEGG's reference pathway by orthology. The organism may not use every step.
Only part of this genome's gene assignments is listed here.
Class: Genetic Information Processing > Replication and repair

DNA mismatch repair (MMR) is a highly conserved biological pathway that plays a key role in maintaining genomic stability. MMR corrects DNA mismatches generated during DNA replication, thereby preventing mutations from becoming permanent in dividing cells. MMR also suppresses homologous recombination and was recently shown to play a role in DNA damage signaling. Defects in MMR are associated with genome-wide instability, predisposition to certain types of cancer including HNPCC, resistance to certain chemotherapeutic agents, and abnormalities in meiosis and sterility in mammalian systems. The Escherichia coli MMR pathway has been extensively studied and is well characterized. In E. coli, the mismatch-activated MutS-MutL-ATP complex licenses MutH to incise the nearest unmethylated GATC sequence. UvrD and an exonuclease generate a gap. This gap is filled by pol III and DNA ligase. The GATC sites are then methylated by Dam. Several human MMR proteins have been identified based on their homology to E. coli MMR proteins. These include human homologs of MutS and MutL. Although E. coli MutS and MutL proteins are homodimers, human MutS and MutL homologs are heterodimers. The role of hemimethylated dGATC sites as a signal for strand discrimination is not conserved from E. coli to human. Human MMR is presumed to be nick-directed in vivo, and is thought to discriminate daughter and template strands using a strand-specific nick.

## Genes
ligA (JM64_03625): DNA ligase (NAD+) [K01972; EC 6.5.1.2]
JM64_08205: DNA polymerase III subunit epsilon [K02342; EC 2.7.7.7]
